Organism: Methylocapsa D3K7, genome GCF_029855125.1 (Alphaproteobacteria); 4 of 10 orthologous groups of one pathway present.

- AcoB, Pyruvate/2-oxoglutarate/acetoin dehydrogenase complex, dehydrogenase (E1) component, beta subunit (COG0022; EC 1.2.4.1): QEV83_RS02330 (WP_280129685.1, 476 aa)
  N(6)-[(R)-lipoyl]-L-lysyl-[protein] + pyruvate + H(+) = N(6)-[(R)-S(8)-acetyldihydrolipoyl]-L-lysyl-[protein] + CO2
- AceF, Pyruvate/2-oxoglutarate dehydrogenase complex, dihydrolipoamide acyltransferase (E2) component (COG0508; EC 2.3.1.12): QEV83_RS02325 (WP_280129684.1, 431 aa), QEV83_RS02330 (WP_280129685.1, 476 aa), QEV83_RS10065 (WP_280127622.1, 410 aa)
  N(6)-[(R)-dihydrolipoyl]-L-lysyl-[protein] + acetyl-CoA = N(6)-[(R)-S(8)-acetyldihydrolipoyl]-L-lysyl-[protein] + CoA
- PorG, Pyruvate:ferredoxin oxidoreductase or related 2-oxoacid:ferredoxin oxidoreductase, gamma subunit (COG1014; EC 1.2.7.1): QEV83_RS08405 (WP_280130745.1, 1175 aa)
  2 oxidized [2Fe-2S]-[ferredoxin] + pyruvate + CoA = 2 reduced [2Fe-2S]-[ferredoxin] + acetyl-CoA + CO2 + H(+)
- AcoA, TPP-dependent pyruvate or acetoin dehydrogenase subunit alpha (COG1071; EC 1.2.4.1): QEV83_RS02335 (WP_280129686.1, 344 aa)
  N(6)-[(R)-lipoyl]-L-lysyl-[protein] + pyruvate + H(+) = N(6)-[(R)-S(8)-acetyldihydrolipoyl]-L-lysyl-[protein] + CO2
Not found in this genome: PorA (COG0674), PorB (COG1013), PorD (COG1144), PflD (COG1882), AceE (COG2609), PDC1 (COG3961)

Pathway or system: Pyruvate oxidation.
